Nitrotoluene degradation in unclassified Ruminococcaceae (metagenomic species pangenome msp_0400)
Subsystem of Gut microbiome atlas model msp_0400, a genome-scale metabolic model of unclassified Ruminococcaceae (metagenomic species pangenome msp_0400). It holds 3 reactions.
The model file names no subsystems; reactions are grouped by the subsystem or pathway that their identifiers have in BiGG, VMH, KEGG or MetaCyc, so a group may be only a fragment of its pathway.

reaction | equation | compartment | EC | gene rule | PMID
rxn07804 | 2 NADPH + 2 H+ + Trinitrotoluene → H2O + 2 NADP + 4-Hydroxylamino-2,6-dinitrotoluene | cytosol | 1.-.-.- | - | -
rxn07807 | 2 NADH + 2 H+ + Trinitrotoluene → H2O + 2 NAD + 4-Hydroxylamino-2,6-dinitrotoluene | cytosol | 1.-.-.- | - | -
rxn07832 | 2 NADH + 2 H+ + Trinitrotoluene ⇌ H2O + 2 NAD + 2-Hydroxylamino-4,6-dinitrotoluene | cytosol | 1.-.-.- | - | -